Organism: Limnobaculum zhutongyuii. Proteins placed by automatic annotation (unreviewed entries).

Sub-pathway: GMP from XMP (L-Gln route)
Step 1 of 1: GMP synthase (glutamine-hydrolyzing) (EC 6.3.5.2). Genes: guaA (EKN56_17550, A0A411WP72)
  XMP + L-glutamine + ATP + H2O = GMP + L-glutamate + AMP + diphosphate + 2 H(+) [RHEA:11680]

Pathway: GMP biosynthesis (purine metabolism) in Limnobaculum zhutongyuii.
